Pathway: Amino sugar and nucleotide sugar metabolism - Anabaenopsis elenkinii
KEGG pathway aee00520
Organism: Anabaenopsis elenkinii (Prokaryotes > Bacteria > Cyanobacteriota > Anabaenopsis)
Genes are placed on KEGG's reference pathway by orthology. The organism may not use every step.
Class: Metabolism > Glycan biosynthesis and metabolism

UDP-MurNAc biosynthesis, Fru-6P => UDP-MurNAc (module M00995, complete in this genome):
1) D-Fructose 6-phosphate => D-Glucosamine 6-phosphate. L-Glutamine + D-Fructose 6-phosphate <=> L-Glutamate + D-Glucosamine 6-phosphate (R00768, EC 2.6.1.16). Catalysed by glutamine---fructose-6-phosphate transaminase (isomerizing): glmS (IM676_00620).
2) D-Glucosamine 6-phosphate <=> alpha-D-Glucosamine 1-phosphate. alpha-D-Glucosamine 1-phosphate <=> D-Glucosamine 6-phosphate (R02060, EC 5.4.2.10). Catalysed by phosphoglucosamine mutase: IM676_09440.
3) alpha-D-Glucosamine 1-phosphate => N-Acetyl-alpha-D-glucosamine 1-phosphate. Acetyl-CoA + alpha-D-Glucosamine 1-phosphate <=> CoA + N-Acetyl-alpha-D-glucosamine 1-phosphate (R05332, EC 2.3.1.157). Catalysed by bifunctional UDP-N-acetylglucosamine pyrophosphorylase / glucosamine-1-phosphate N-acetyltransferase: glmU (IM676_16635).
4) N-Acetyl-alpha-D-glucosamine 1-phosphate => UDP-N-acetyl-alpha-D-glucosamine. UTP + N-Acetyl-alpha-D-glucosamine 1-phosphate <=> Diphosphate + UDP-N-acetyl-alpha-D-glucosamine (R00416, EC 2.7.7.23). Catalysed by bifunctional UDP-N-acetylglucosamine pyrophosphorylase / glucosamine-1-phosphate N-acetyltransferase: glmU.
5) UDP-N-acetyl-alpha-D-glucosamine => UDP-N-acetyl-3-(1-carboxyvinyl)-D-glucosamine. Phosphoenolpyruvate + UDP-N-acetyl-alpha-D-glucosamine <=> UDP-N-acetyl-3-(1-carboxyvinyl)-D-glucosamine + Orthophosphate (R00660, EC 2.5.1.7). Catalysed by UDP-N-acetylglucosamine 1-carboxyvinyltransferase: murA (IM676_04745), IM676_12520.
6) UDP-N-acetyl-3-(1-carboxyvinyl)-D-glucosamine => UDP-N-acetylmuramate. UDP-N-acetylmuramate + NAD+ <=> UDP-N-acetyl-3-(1-carboxyvinyl)-D-glucosamine + NADH + H+ (R03191, EC 1.3.1.98). Catalysed by UDP-N-acetylmuramate dehydrogenase: murB (IM676_12515), murB (IM676_15410). Alternatively: UDP-N-acetylmuramate + NADP+ <=> UDP-N-acetyl-3-(1-carboxyvinyl)-D-glucosamine + NADPH + H+ (R03192, EC 1.3.1.98). Catalysed by UDP-N-acetylmuramate dehydrogenase: murB.

GDP-Man biosynthesis, Fru-6P => GDP-Man (module M01000, complete in this genome):
1) D-Fructose 6-phosphate <=> D-Mannose 6-phosphate. D-Mannose 6-phosphate <=> D-Fructose 6-phosphate (R00772, EC 5.3.1.8). Catalysed by mannose-6-phosphate isomerase: IM676_08450.
2) D-Mannose 6-phosphate <=> D-Mannose 1-phosphate (R01818, EC 5.4.2.8). Catalysed by mannose-1-phosphate guanylyltransferase / phosphomannomutase: IM676_09500.
3) D-Mannose 1-phosphate <=> GDP-mannose. GTP + D-Mannose 1-phosphate <=> Diphosphate + GDP-mannose (R00885, EC 2.7.7.13). Catalysed by mannose-1-phosphate guanylyltransferase: IM676_04150; mannose-1-phosphate guanylyltransferase / phosphomannomutase: IM676_09500.

UDP-GlcA/GalA biosynthesis, UDP-Glc => UDP-GlcA => UDP-GalA (module M00999, complete in this genome):
1) UDP-glucose => UDP-glucuronate. UDP-glucose + H2O + 2 NAD+ <=> UDP-glucuronate + 2 NADH + 2 H+ (R00286, EC 1.1.1.22). Catalysed by UDPglucose 6-dehydrogenase: IM676_04355.
2) UDP-glucuronate <=> UDP-D-galacturonate (R01385, EC 5.1.3.6). Catalysed by UDP-glucuronate 4-epimerase: IM676_12620.

UDP-Glc biosynthesis, Glc => UDP-Glc (module M00549, partly present):
1) alpha-D-Glucose => alpha-D-Glucose 6-phosphate. ATP + alpha-D-Glucose <=> ADP + alpha-D-Glucose 6-phosphate (R01786, EC 2.7.1.2). Catalysed by glucokinase: IM676_02335; glucokinase: IM676_00935.
2) alpha-D-Glucose 6-phosphate <=> D-Glucose 1-phosphate. Reaction R00959. No gene is listed for this step.
3) D-Glucose 1-phosphate <=> UDP-glucose. UTP + D-Glucose 1-phosphate <=> Diphosphate + UDP-glucose (R00289, EC 2.7.7.9). Catalysed by UTP---glucose-1-phosphate uridylyltransferase: IM676_02085.

Further reactions:
- 1,6-Anhydro-N-acetyl-beta-muramate => N-Acetylmuramic acid 6-phosphate. ATP + 1,6-Anhydro-N-acetyl-beta-muramate + H2O <=> ADP + N-Acetylmuramic acid 6-phosphate (R12755, EC 2.7.1.170). Catalysed by anhydro-N-acetylmuramic acid kinase: IM676_07090.
- UDP-glucuronate => UDP-D-xylose. UDP-glucuronate <=> UDP-D-xylose + CO2 (R01384, EC 4.1.1.35). Catalysed by UDP-glucuronate decarboxylase: IM676_04360.
- UDP-glucose <=> UDP-alpha-D-galactose (R00291, EC 5.1.3.2). Catalysed by UDP-glucose 4-epimerase: galE (IM676_11005), galE (IM676_11115).
- UDP-N-acetyl-alpha-D-glucosamine <=> UDP-N-acetyl-D-mannosamine (R00420, EC 5.1.3.14). Catalysed by UDP-N-acetylglucosamine 2-epimerase (non-hydrolysing): wecB (IM676_13130).
- N-Acetyl-D-glucosamine <=> N-Acetyl-D-mannosamine (R01207, EC 5.1.3.8). Catalysed by N-acylglucosamine 2-epimerase: IM676_11470.
- N-Acetyl-D-glucosamine 6-phosphate => D-Glucosamine 6-phosphate. N-Acetyl-D-glucosamine 6-phosphate + H2O <=> D-Glucosamine 6-phosphate + Acetate (R02059, EC 3.5.1.25). Catalysed by N-acetylglucosamine-6-phosphate deacetylase: nagA (IM676_18605).
- Chitobiose => N-Acetyl-D-glucosamine. Chitobiose + H2O <=> 2 N-Acetyl-D-glucosamine (R00022, EC 3.2.1.52). Catalysed by beta-N-acetylhexosaminidase: nagZ (IM676_02160).
- N-Acetylmuramic acid 6-phosphate <=> N-Acetyl-D-glucosamine 6-phosphate. (R)-Lactate + N-Acetyl-D-glucosamine 6-phosphate <=> N-Acetylmuramic acid 6-phosphate + H2O (R08555, EC 4.2.1.126). Catalysed by N-acetylmuramic acid 6-phosphate etherase: murQ (IM676_15015).
- alpha-D-Glucose 6-phosphate <=> beta-D-Fructose 6-phosphate (R02740, EC 5.3.1.9). Catalysed by glucose-6-phosphate isomerase: IM676_00860.
- alpha-D-Glucose 6-phosphate <=> D-Fructose 6-phosphate (R13199, EC 5.3.1.9). Catalysed by glucose-6-phosphate isomerase: IM676_00860.
- D-Glucose 1-phosphate <=> ADP-glucose. ATP + D-Glucose 1-phosphate <=> Diphosphate + ADP-glucose (R00948, EC 2.7.7.27). Catalysed by glucose-1-phosphate adenylyltransferase: IM676_00710.
- D-Glucose 1-phosphate <=> CDP-glucose. CTP + D-Glucose 1-phosphate <=> Diphosphate + CDP-glucose (R00956, EC 2.7.7.33). Catalysed by glucose-1-phosphate cytidylyltransferase: rfbF (IM676_18960).
- D-Glucose 1-phosphate => dTDP-glucose. dTTP + D-Glucose 1-phosphate <=> Diphosphate + dTDP-glucose (R02328, EC 2.7.7.24). Catalysed by glucose-1-phosphate thymidylyltransferase: rfbA (IM676_10735).
- UDP-glucose => UDP-6-sulfoquinovose. UDP-glucose + Sulfite <=> UDP-6-sulfoquinovose + H2O (R05775, EC 3.13.1.1). Catalysed by UDP-sulfoquinovose synthase: IM676_06580.
- D-Fructose => D-Fructose 6-phosphate. ATP + D-Fructose <=> ADP + D-Fructose 6-phosphate (R00760, EC 2.7.1.4). Catalysed by fructokinase: IM676_17680.

Modules complete in this genome:
- UDP-GlcNAc biosynthesis, prokaryotes, Fru-6P => UDP-GlcNAc (M00909)
- UDP-MurNAc biosynthesis, Fru-6P => UDP-MurNAc (M00995)
- UDP-GlcA/GalA biosynthesis, UDP-Glc => UDP-GlcA => UDP-GalA (M00999)
- GDP-Man biosynthesis, Fru-6P => GDP-Man (M01000)
